MapMan bin: Lipid metabolism > fatty acid metabolism > citrate shuttle > ATP-dependent citrate lyase heterodimer
Species: Cucumis sativus
Database: MapMan bin assignment (MapMan store resource 536)
Identifier: 5.1.1.2
Parent bin: Lipid metabolism > fatty acid metabolism > citrate shuttle
Child terms with annotated genes: Lipid metabolism > fatty acid metabolism > citrate shuttle > ATP-dependent citrate lyase heterodimer > alpha chain (2); Lipid metabolism > fatty acid metabolism > citrate shuttle > ATP-dependent citrate lyase heterodimer > beta chain (2)

Lipid metabolism > fatty acid metabolism > citrate shuttle > ATP-dependent citrate lyase heterodimer > alpha chain (2):
csav3_1g038000, csav3_2g024770

Lipid metabolism > fatty acid metabolism > citrate shuttle > ATP-dependent citrate lyase heterodimer > beta chain (2):
csav3_6g028610 csav3_6g031980
